Organism: Nocardioides caeni. Proteins placed by automatic annotation (unreviewed entries).

Sub-pathway: 2-oxobutanoate from L-threonine
Step 1 of 1: threonine ammonia-lyase (EC 4.3.1.19). Genes: ilvA (E9934_15480, A0A4S8N1Z0)
  L-threonine = 2-oxobutanoate + NH4(+) [RHEA:22108]

Sub-pathway: 2-oxobutanoate from pyruvate
Step 1 of 3: (R)-citramalate synthase (EC 2.3.3.21). Genes: E9934_04745 (A0A4S8NLN4)
  pyruvate + acetyl-CoA + H2O = (3R)-citramalate + CoA + H(+) [RHEA:19045]

Sub-pathway: L-isoleucine from 2-oxobutanoate
Step 1 of 4: acetolactate synthase (EC 2.2.1.6). Genes: ilvN (E9934_04905, A0A4S8NLC1), E9934_04910 (A0A4S8NLQ9)
  2 pyruvate + H(+) = (2S)-2-acetolactate + CO2 [RHEA:25249]
Step 2 of 4: ketol-acid reductoisomerase (NADP(+)) (EC 1.1.1.86); ketol-acid reductoisomerase [NAD(P)(+)] (EC 1.1.1.383). Genes: ilvC (E9934_04900, A0A4V6T619)
  (2R)-2,3-dihydroxy-3-methylbutanoate + NADP(+) = (2S)-2-acetolactate + NADPH + H(+) [RHEA:22068]
  (2R,3R)-2,3-dihydroxy-3-methylpentanoate + NADP(+) = (S)-2-ethyl-2-hydroxy-3-oxobutanoate + NADPH + H(+) [RHEA:13493]
Step 3 of 4: dihydroxy-acid dehydratase (EC 4.2.1.9). Genes: ilvD (E9934_04940, A0A4S8NLE5), ilvD (E9934_04935, A0A4S8NNG9)
  (2R)-2,3-dihydroxy-3-methylbutanoate = 3-methyl-2-oxobutanoate + H2O [RHEA:24809]
  (2R,3R)-2,3-dihydroxy-3-methylpentanoate = (S)-3-methyl-2-oxopentanoate + H2O [RHEA:27694]
Step 4 of 4: branched-chain-amino-acid transaminase (EC 2.6.1.42). Genes: E9934_04760 (A0A4S8NMV4)
  L-leucine + 2-oxoglutarate = 4-methyl-2-oxopentanoate + L-glutamate [RHEA:18321]
  L-isoleucine + 2-oxoglutarate = (S)-3-methyl-2-oxopentanoate + L-glutamate [RHEA:24801]
  L-valine + 2-oxoglutarate = 3-methyl-2-oxobutanoate + L-glutamate [RHEA:24813]

Pathway: L-isoleucine biosynthesis (amino-acid biosynthesis) in Nocardioides caeni.
